# Quorum sensing - Oceanidesulfovibrio marinus
KEGG pathway dms02024
Organism: Oceanidesulfovibrio marinus (Prokaryotes > Bacteria > Thermodesulfobacteriota > Oceanidesulfovibrio)
Genes are placed on KEGG's reference pathway by orthology. The organism may not use every step.
Class: Cellular Processes > Cellular community - prokaryotes

Quorum sensing (QS) is a regulatory system that allows bacteria to share information about cell density and adjust gene expression accordingly. All QS bacteria produce and release chemical signal molecules called autoinducers (AIs) that increase in concentration as a function of cell density. The most commonly studied AIs belong to one of the following three categories: acylated homoserine lactones, also referred to as AI-1, used by Gram-negative bacteria; peptide signals, used by Gram-positive bacteria; and AI-2, used by both Gram-negative and Gram-positive bacteria. QS can be divided into at least 4 steps: production of AIs by the bacterial cell; release of AIs, either actively or passively, into the surrounding environment; recognition of AIs by specific receptors; and leading to changes in gene regulation once they exceed a threshold concentration. The processes controlled by QS include virulence, competence, conjugation, antibiotic production, motility, sporulation, and biofilm formation.

Genes
E8L03_13410: anthranilate synthase component I family protein [K01657; EC 4.1.3.27]
E8L03_13415: aminodeoxychorismate/anthranilate synthase component II [K01658; EC 4.1.3.27]
E8L03_10135: glutamate decarboxylase [K01580; EC 4.1.1.15]
E8L03_02155: ABC transporter substrate-binding protein [K02055]
E8L03_02145: ABC transporter permease subunit [K02053]
E8L03_02150: sugar ABC transporter permease [K02054]
E8L03_02160: ABC transporter ATP-binding protein [K02052]
E8L03_05720: branched-chain amino acid ABC transporter substrate-binding protein [K01999]
E8L03_09810: ABC transporter substrate-binding protein [K01999]
E8L03_09815: ABC transporter substrate-binding protein [K01999]
E8L03_10080: ABC transporter substrate-binding protein [K01999]
E8L03_12700: ABC transporter substrate-binding protein [K01999]
E8L03_13175: hypothetical protein [K01999]
E8L03_13485: branched-chain amino acid ABC transporter substrate-binding protein [K01999]
E8L03_15205: ABC transporter substrate-binding protein [K01999]
E8L03_19235: hypothetical protein [K01999]
E8L03_19960: ABC transporter substrate-binding protein [K01999]
E8L03_20535: ABC transporter substrate-binding protein [K01999]
E8L03_05725: branched-chain amino acid ABC transporter permease [K01997]
E8L03_09820: branched-chain amino acid ABC transporter permease [K01997]
E8L03_10075: branched-chain amino acid ABC transporter permease [K01997]
E8L03_12705: branched-chain amino acid ABC transporter permease [K01997]
E8L03_13170: branched-chain amino acid ABC transporter permease [K01997]
E8L03_13490: branched-chain amino acid ABC transporter permease [K01997]
E8L03_15215: branched-chain amino acid ABC transporter permease [K01997]
E8L03_20525: branched-chain amino acid ABC transporter permease [K01997]
E8L03_05730: branched-chain amino acid ABC transporter permease [K01998]
E8L03_09825: branched-chain amino acid ABC transporter permease [K01998]
E8L03_10070: branched-chain amino acid ABC transporter permease [K01998]
E8L03_12710: branched-chain amino acid ABC transporter permease [K01998]
E8L03_13165: branched-chain amino acid ABC transporter permease [K01998]
livM (E8L03_13495): high-affinity branched-chain amino acid ABC transporter permease LivM [K01998]
E8L03_15210: branched-chain amino acid ABC transporter permease [K01998]
E8L03_20530: branched-chain amino acid ABC transporter permease [K01998]
E8L03_05735: ABC transporter ATP-binding protein [K01995]
E8L03_09830: ABC transporter ATP-binding protein [K01995]
E8L03_10065: ABC transporter ATP-binding protein [K01995]
E8L03_12715: ABC transporter ATP-binding protein [K01995]
E8L03_13160: ABC transporter ATP-binding protein [K01995]
E8L03_13480: ABC transporter ATP-binding protein [K01995]
E8L03_20505: ABC transporter ATP-binding protein [K01995]
E8L03_05740: ABC transporter ATP-binding protein [K01996]
E8L03_09835: ABC transporter ATP-binding protein [K01996]
E8L03_10060: ABC transporter ATP-binding protein [K01996]
E8L03_12720: ABC transporter ATP-binding protein [K01996]
E8L03_13155: ABC transporter ATP-binding protein [K01996]
E8L03_13500: ABC transporter ATP-binding protein [K01996]
E8L03_20540: ABC transporter ATP-binding protein [K01996]
E8L03_13270: N-acyl homoserine lactonase family protein [K13075; EC 3.1.1.81]
E8L03_02525: long-chain fatty acid--CoA ligase [K01897; EC 6.2.1.3]
E8L03_10420: hypothetical protein [K01897; EC 6.2.1.3]
E8L03_20510: long-chain fatty acid--CoA ligase [K01897; EC 6.2.1.3]
E8L03_01095: cyclic nucleotide-binding domain-containing protein [K10914]
E8L03_09495: cyclic nucleotide-binding domain-containing protein [K10914]
E8L03_13515: cyclic nucleotide-binding domain-containing protein [K10914]
ribD (E8L03_06630): bifunctional diaminohydroxyphosphoribosylaminopyrimidine deaminase/5-amino-6-(5-phosphoribosylamino)uracil reductase RibD [K11752; EC 3.5.4.26, 1.1.1.193]
E8L03_14440: DMT family transporter [K09936]
E8L03_00480: ABC transporter substrate-binding protein [K02035]
E8L03_11815: ABC transporter substrate-binding protein [K02035]
E8L03_12330: ABC transporter substrate-binding protein [K02035]
E8L03_19535: ABC transporter substrate-binding protein [K02035]
E8L03_11810: ABC transporter permease [K02033]
E8L03_12325: ABC transporter permease [K02033]
E8L03_19530: ABC transporter permease [K02033]
E8L03_11805: ABC transporter permease [K02034]
E8L03_12320: ABC transporter permease [K02034]
E8L03_19525: ABC transporter permease [K02034]
E8L03_11800: ABC transporter ATP-binding protein [K02031]
E8L03_12315: ABC transporter ATP-binding protein [K02031]
E8L03_19520: ABC transporter ATP-binding protein [K02031]
E8L03_11795: ATP-binding cassette domain-containing protein [K02032]
E8L03_12310: ATP-binding cassette domain-containing protein [K02032]
E8L03_19515: ABC transporter ATP-binding protein [K02032]
yidC (E8L03_07660): membrane protein insertase YidC [K03217]
secE (E8L03_16975): preprotein translocase subunit SecE [K03073]
secG (E8L03_03890): preprotein translocase subunit SecG [K03075]
secY (E8L03_01450): preprotein translocase subunit SecY [K03076]
yajC (E8L03_03550): preprotein translocase subunit YajC [K03210]
secA (E8L03_09705): preprotein translocase subunit SecA [K03070; EC 7.4.2.8]
ftsY (E8L03_17090): signal recognition particle-docking protein FtsY [K03110]
E8L03_09780: signal recognition particle protein [K03106; EC 3.6.5.4]
E8L03_12135: response regulator [K02490]

Compounds on the reference map, across all species
Oxygen; Orthophosphate; Sulfate; Succinate semialdehyde; 4-Aminobutanoate; L-Noradrenaline; L-Adrenaline; L-Fucose; N-Butyryl-L-homoserine lactone; N-(3-Oxooctanoyl)homoserine lactone; N-Heptanoylhomoserine lactone; N-(3-Hydroxy-7-cis-tetradecenoyl)homoserine lactone; 2-Heptyl-3-hydroxy-quinolone; AI-2; 3',5'-Cyclic diGMP; CAI-1; N-Acyl-L-homoserine lactone; cis-11-Methyl-2-dodecenoic acid; 2-Heptyl-4(1H)-quinolone; N-(4-Coumaroyl)-L-homoserine lactone; (4S)-4-Hydroxy-5-phosphooxypentane-2,3-dione; N-(3-Hydroxybutanoyl)-L-homoserine lactone; N-Hexanoyl-L-homoserine lactone; N-(3-Oxohexanoyl)-L-homoserine lactone; N-Octanoyl-L-homoserine lactone; N-3-Hydroxyoctanoyl-L-homoserine lactone; N-3-Oxo-dodecanoyl-L-homoserine lactone; cis-2-Dodecenoic acid; AIP-1; CSP; CSP; Blp; SHP2; SHP3; cCF10; iCF10; cAD1; iAD1; ComX pheromone; PhrA pentapeptide; PhrC pentapeptide; PhrE pentapeptide; PhrF pentapeptide; PhrG pentapeptide; PhrH pentapeptide; PhrK pentapeptide; NprX peptide; PapR peptide; AIP-2; AIP-3; AIP-4; AgrD peptide; AgrD1 peptide; GBAP; R-THMF

Related pathways
Flagellar assembly
